Beta-alanine betaine biosynthesis

Organism: Aegilops tauschii
Source: Plant Reactome R-ATA-1119528; GO: amino-acid betaine biosynthetic process (GO:0006578)

Inferred computationally, by protein orthology, from the curated rice pathway; names of forms and residue numbers follow that pathway's proteins.

Part of: Amino acid biosynthesis

Steps in order:

Step 1. Beta-alanine methylation
Equation: AdoMet + b-Ala => N-methyl-beta-alanine + AdoHcy
Compartment: cytosol
Enzyme or catalyst: LOC109743551, amine N-methyltransferase activity (EC 2.1.1.49)
Where:
  AdoMet = S-adenosyl-L-methionine zwitterion
  b-Ala = beta-alanine zwitterion
  AdoHcy = S-adenosyl-L-homocysteine zwitterion
Follows, from another pathway: Conversion of 3-aminopropionaldehyde to beta-alanine (in Beta-alanine biosynthesis I)
Leads to: step 2

Step 2. N-methyl-beta-alanine methylation
Equation: N-methyl-beta-alanine + AdoMet => N,N-dimethyl-beta-alanine + AdoHcy
Compartment: cytosol
Leads to: step 3

Step 3. beta-alanine-betaine biosynthesis
Equation: N,N-dimethyl-beta-alanine + AdoMet => beta-alanine betaine + AdoHcy
Compartment: cytosol

Members (1): LOC109743551